Purine nucleoside salvage in Agromyces luteolus

Class: Purine metabolism. Proteins placed by automatic annotation (unreviewed entries).

Member: purine-nucleoside phosphorylase (EC 2.4.2.1). Genes: GLX25_07995 (A0A7C9LVW2)
  a purine 2'-deoxy-D-ribonucleoside + phosphate = a purine nucleobase + 2-deoxy-alpha-D-ribose 1-phosphate [RHEA:36431]
